One subsystem of Gut microbiome atlas model msp_1827, a genome-scale metabolic model of unclassified Bacteroidales (metagenomic species pangenome msp_1827): 11 reactions.
The model file names no subsystems; reactions are grouped by the subsystem or pathway that their identifiers have in BiGG, VMH, KEGG or MetaCyc, so a group may be only a fragment of its pathway.

1. Glycerol:NAD+ oxidoreductase, EC 1.1.1.1, 1.1.1.2, 1.1.1.21, 1.1.1.72
   NADH + H+ + D-Glyceraldehyde → NAD + Glycerol  (cytosol)

2. Glycerol:NADP+ oxidoreductase, EC 1.1.1.1, 1.1.1.2, 1.1.1.21, 1.1.1.72
   NADPH + H+ + D-Glyceraldehyde → NADP + Glycerol  (cytosol)

3. Glycerol-ester acylhydrolase, EC 3.1.1.23, 3.1.1.79
   H2O + Glyceride → Carboxylic acid + H+ + Glycerol  (cytosol)

4. acyl-CoA:sn-glycerol-3-phosphate 1-O-acyltransferase, EC 2.3.1.15
   Glycerol-3-phosphate + Acyl-CoA → CoA + 1-Acyl-sn-glycerol 3-phosphate  (cytosol)

5. 1-acylglycerol-3-phosphate O-acyltransferase, EC 2.3.1.51
   1-Acyl-sn-glycerol 3-phosphate + Acyl-CoA → CoA + 1,2-diacyl-sn-glycerol 3-phosphate  (cytosol)

6. Digalactosyl-diacylglycerol galactohydrolase, EC 3.2.1.22
   H2O + DGDG → Galactose + MGDG  (cytosol)

7. ATP:1,2-diacylglycerol 3-phosphotransferase, EC 2.7.1.107
   ATP + 1,2-Diacyl-sn-glycerol → ADP + 1,2-diacyl-sn-glycerol 3-phosphate  (cytosol)

8. UDPglucose:1,2-diacylglycerol 3-D-glucosyltransferase, EC 2.4.1.157
   UDP-glucose + 1,2-Diacyl-sn-glycerol ⇌ UDP + Glcbeta1->3acyl2Gro  (cytosol)

9. Diglucosyl diacylglycerol synthase, EC 2.4.1.-
   UDP-glucose + Glcbeta1->3acyl2Gro ⇌ UDP + Diglucosyl-diacylglycerol  (cytosol)

10. Phosphatidylglycerol:membrane-derived-oligosaccharide-D-glucose, EC 2.7.8.20
   Phosphatidylglycerol + Diglucosyl-diacylglycerol ⇌ 1,2-Diacyl-sn-glycerol + Glycerophosphoglycoglycerolipid  (cytosol)

11. UDP-sulfoquinovose:diacylglycerol alpha-D-sulfoquinovosyltransferase, EC 2.4.1.-
   UDP-6-sulfoquinovose + 1,2-Diacyl-sn-glycerol ⇌ UDP + SQDG  (cytosol)

Subsystem: Glycerolipid metabolism